# Other glycan degradation - Ctenopharyngodon idella (grass carp)
KEGG pathway cide00511
Organism: Ctenopharyngodon idella (grass carp) (Eukaryotes > Animals > Fishes > Cypriniformes)
Projected from a reference pathway through KEGG orthologs, so not all of it need apply to this organism.
Class: Metabolism > Glycan biosynthesis and metabolism

Genes
  127500519: sialidase-1-like [K01186; EC 3.2.1.18]
  127500521: sialidase-1-like isoform X1 [K01186; EC 3.2.1.18]
  man2c1 (127506708): alpha-mannosidase [K01191; EC 3.2.1.24]
  manba (127524746): beta-mannosidase isoform X1 [K01192; EC 3.2.1.25]
  gba1 (127496800): LOW QUALITY PROTEIN: lysosomal acid glucosylceramidase [K01201; EC 3.2.1.45]
  fuca2 (127498256): plasma alpha-L-fucosidase [K01206; EC 3.2.1.51]
  127500951: tissue alpha-L-fucosidase-like isoform X1 [K01206; EC 3.2.1.51]
  engase (127509601): mannosyl-glycoprotein endo-beta-N-acetylglucosaminidase [K01227; EC 3.2.1.96]
  aga (127494525): N(4)-(beta-N-acetylglucosaminyl)-L-asparaginase [K01444; EC 3.5.1.26]
  zgc:153169 (127525496): N(4)-(Beta-N-acetylglucosaminyl)-L-asparaginase [K01444; EC 3.5.1.26]
  glb1 (127522653): beta-galactosidase [K12309; EC 3.2.1.23]
  man2b1 (127522214): lysosomal alpha-mannosidase [K12311; EC 3.2.1.24]
  man2b2 (127515151): epididymis-specific alpha-mannosidase [K12312; EC 3.2.1.24]
  neu4 (127495117): sialidase-4 [K12357; EC 3.2.1.18]
  neu3.2 (127503492): sialidase-3.2 isoform X1 [K12357; EC 3.2.1.18]
  neu3.1 (127503494): sialidase-3.1 isoform X1 [K12357; EC 3.2.1.18]
  127503496: sialidase-4-like [K12357; EC 3.2.1.18]
  hexa (127507186): beta-hexosaminidase subunit alpha isoform X1 [K12373; EC 3.2.1.52]
  hexb (127512542): beta-hexosaminidase subunit beta isoform X1 [K12373; EC 3.2.1.52]
  zgc:113333 (127509668): hexosaminidase [K14459; EC 3.2.1.52]
  hexd (127523309): hexosaminidase [K14459; EC 3.2.1.52]
  gba2 (127516091): non-lysosomal glucosylceramidase [K17108; EC 3.2.1.45]
